Organism: Pisum sativum
Source: MapMan bin assignment (PLAZA 5.0)

Genes assigned to this bin (1):
- Psat1g049800

MapMan bin: Chromatin organisation > post-translational histone modification > histone arginine methylation > histone methylase (PRMT1)
Identifier: 12.3.4.1
Parent bin: Chromatin organisation > post-translational histone modification > histone arginine methylation
